LPS core biosynthesis in Aquimarina spongiae

Class: Bacterial outer membrane biogenesis. Proteins placed by automatic annotation (unreviewed entries).

Member: lipid IVA 3-deoxy-D-manno-octulosonic acid transferase (EC 2.4.99.12). Genes: SAMN04488508_103170 (A0A1M6E287)
  lipid IVA (E. coli) + CMP-3-deoxy-beta-D-manno-octulosonate = alpha-Kdo-(2->6)-lipid IVA (E. coli) + CMP + H(+) [RHEA:28066]
